Carbohydrate metabolism > nucleotide sugar biosynthesis > GDP-D-mannose biosynthesis > GDP-D-mannose pyrophosphohydrolase (NUDT9)
Cenchrus purpureus, MapMan bin assignment (PLAZA 5.0)

Identifier: 3.13.1.3
Parent bin: Carbohydrate metabolism > nucleotide sugar biosynthesis > GDP-D-mannose biosynthesis

Genes assigned to this bin (3):
- GWHGAORA039594
- GWHGAORA039604
- GWHGAORA004619
